# Aminoacyl-tRNA biosynthesis - Mesorhizobium sp. WSM1497
KEGG pathway mesw00970
Organism: Mesorhizobium sp. WSM1497 (Prokaryotes > Bacteria > Alphaproteobacteria > Mesorhizobium)
Genes are placed on KEGG's reference pathway by orthology. The organism may not use every step.
Class: Genetic Information Processing > Translation

## Reactions
- L-Tyrosine => L-Tyrosyl-tRNA(Tyr). ATP + L-Tyrosine + tRNA(Tyr) <=> AMP + Diphosphate + L-Tyrosyl-tRNA(Tyr) (R02918, EC 6.1.1.1). Catalysed by tyrosyl-tRNA synthetase: A9K65_024295.
- L-Alanine => L-Alanyl-tRNA. ATP + L-Alanine + tRNA(Ala) <=> AMP + Diphosphate + L-Alanyl-tRNA (R03038, EC 6.1.1.7). Catalysed by alanyl-tRNA synthetase: A9K65_024210.
- L-Arginine => L-Arginyl-tRNA(Arg). ATP + L-Arginine + tRNA(Arg) <=> AMP + Diphosphate + L-Arginyl-tRNA(Arg) (R03646, EC 6.1.1.19). Catalysed by arginyl-tRNA synthetase: A9K65_018810.
- L-Asparaginyl-tRNA(Asn) => L-Aspartyl-tRNA(Asn). L-Asparaginyl-tRNA(Asn) + L-Glutamate + Orthophosphate + ADP <=> L-Aspartyl-tRNA(Asn) + L-Glutamine + ATP + H2O (R04212, EC 6.3.5.6). Catalysed by aspartyl-tRNA(Asn)/glutamyl-tRNA(Gln) amidotransferase subunit A: A9K65_008705, gatA (A9K65_022325); aspartyl-tRNA(Asn)/glutamyl-tRNA(Gln) amidotransferase subunit B: gatB (A9K65_019095); aspartyl-tRNA(Asn)/glutamyl-tRNA(Gln) amidotransferase subunit C: A9K65_022335.
- L-Cysteine => L-Cysteinyl-tRNA(Cys). ATP + L-Cysteine + tRNA(Cys) <=> AMP + Diphosphate + L-Cysteinyl-tRNA(Cys) (R03650, EC 6.1.1.16). Catalysed by cysteinyl-tRNA synthetase: A9K65_026360.
- Glutaminyl-tRNA => L-Glutamyl-tRNA(Gln). Glutaminyl-tRNA + L-Glutamate + Orthophosphate + ADP <=> L-Glutamyl-tRNA(Gln) + L-Glutamine + ATP + H2O (R03905, EC 6.3.5.7). Catalysed by aspartyl-tRNA(Asn)/glutamyl-tRNA(Gln) amidotransferase subunit A: A9K65_008705, gatA; aspartyl-tRNA(Asn)/glutamyl-tRNA(Gln) amidotransferase subunit B: gatB; aspartyl-tRNA(Asn)/glutamyl-tRNA(Gln) amidotransferase subunit C: A9K65_022335.
- Glycine => Glycyl-tRNA(Gly). ATP + Glycine + tRNA(Gly) <=> AMP + Diphosphate + Glycyl-tRNA(Gly) (R03654, EC 6.1.1.14). Catalysed by glycyl-tRNA synthetase alpha chain: A9K65_027840; glycyl-tRNA synthetase beta chain: A9K65_027830.
- L-Histidine => L-Histidyl-tRNA(His). ATP + L-Histidine + tRNA(His) <=> AMP + Diphosphate + L-Histidyl-tRNA(His) (R03655, EC 6.1.1.21). Catalysed by histidyl-tRNA synthetase: A9K65_013235.
- L-Isoleucine => L-Isoleucyl-tRNA(Ile). ATP + L-Isoleucine + tRNA(Ile) <=> AMP + Diphosphate + L-Isoleucyl-tRNA(Ile) (R03656, EC 6.1.1.5). Catalysed by isoleucyl-tRNA synthetase: A9K65_025305.
- L-Leucine => L-Leucyl-tRNA. ATP + L-Leucine + tRNA(Leu) <=> AMP + Diphosphate + L-Leucyl-tRNA (R03657, EC 6.1.1.4). Catalysed by leucyl-tRNA synthetase: A9K65_006055.
- L-Lysine => L-Lysyl-tRNA. ATP + L-Lysine + tRNA(Lys) <=> AMP + Diphosphate + L-Lysyl-tRNA (R03658, EC 6.1.1.6). Catalysed by lysyl-tRNA synthetase, class I: A9K65_032175.
- L-Methionine => L-Methionyl-tRNA. ATP + L-Methionine + tRNA(Met) <=> AMP + Diphosphate + L-Methionyl-tRNA (R03659, EC 6.1.1.10). Catalysed by methionyl-tRNA synthetase: A9K65_020345.
- L-Methionyl-tRNA + 10-Formyltetrahydrofolate <=> Tetrahydrofolate + N-Formylmethionyl-tRNA (R03940, EC 2.1.2.9). Catalysed by methionyl-tRNA formyltransferase: A9K65_003030.
- L-Phenylalanine => L-Phenylalanyl-tRNA(Phe). ATP + L-Phenylalanine + tRNA(Phe) <=> AMP + Diphosphate + L-Phenylalanyl-tRNA(Phe) (R03660, EC 6.1.1.20). Catalysed by phenylalanyl-tRNA synthetase alpha chain: A9K65_002205; phenylalanyl-tRNA synthetase beta chain: A9K65_002195.
- L-Proline => L-Prolyl-tRNA(Pro). ATP + L-Proline + tRNA(Pro) <=> AMP + Diphosphate + L-Prolyl-tRNA(Pro) (R03661, EC 6.1.1.15). Catalysed by prolyl-tRNA synthetase: A9K65_017870.
- L-Serine => L-Seryl-tRNA(Ser). ATP + L-Serine + tRNA(Ser) <=> AMP + Diphosphate + L-Seryl-tRNA(Ser) (R03662, EC 6.1.1.11). Catalysed by seryl-tRNA synthetase: A9K65_018850.
- L-Threonine => L-Threonyl-tRNA(Thr). ATP + L-Threonine + tRNA(Thr) <=> AMP + Diphosphate + L-Threonyl-tRNA(Thr) (R03663, EC 6.1.1.3). Catalysed by threonyl-tRNA synthetase: A9K65_023320.
- L-Tryptophan => L-Tryptophanyl-tRNA(Trp). ATP + L-Tryptophan + tRNA(Trp) <=> AMP + Diphosphate + L-Tryptophanyl-tRNA(Trp) (R03664, EC 6.1.1.2). Catalysed by tryptophanyl-tRNA synthetase: A9K65_000915.
- L-Valine => L-Valyl-tRNA(Val). ATP + L-Valine + tRNA(Val) <=> AMP + Diphosphate + L-Valyl-tRNA(Val) (R03665, EC 6.1.1.9). Catalysed by valyl-tRNA synthetase: A9K65_018765.
- L-Aspartate => L-Aspartyl-tRNA(Asp). tRNA(Asp) + L-Aspartate + ATP <=> L-Aspartyl-tRNA(Asp) + Diphosphate + AMP (R05577, EC 6.1.1.12). Catalysed by aspartyl-tRNA synthetase: A9K65_024870.
- L-Glutamate => L-Glutamyl-tRNA(Glu). tRNA(Glu) + L-Glutamate + ATP <=> L-Glutamyl-tRNA(Glu) + Diphosphate + AMP (R05578, EC 6.1.1.17). Catalysed by glutamyl-tRNA synthetase: A9K65_022135, A9K65_022880.
- L-Serine => L-Seryl-tRNA(Sec). ATP + L-Serine + tRNA(Sec) <=> AMP + Diphosphate + L-Seryl-tRNA(Sec) (R08218, EC 6.1.1.11). Catalysed by seryl-tRNA synthetase: A9K65_018850.

## Other genes on the map
- A9K65_001545: tRNA-Ala [K14218]
- A9K65_005780: tRNA-Ala [K14218]
- A9K65_008305: tRNA-Ala [K14218]
- A9K65_008345: tRNA-Ala [K14218]
- A9K65_002600: tRNA-Arg [K14219]
- A9K65_003225: tRNA-Arg [K14219]
- A9K65_007665: tRNA-Arg [K14219]
- A9K65_025730: tRNA-Arg [K14219]
- A9K65_018485: tRNA-Asn [K14220]
- A9K65_018735: tRNA-Asn [K14220]
- A9K65_024360: tRNA-Asp [K14221]
- A9K65_014830: tRNA-Cys [K14222]
- A9K65_018745: tRNA-Cys [K14222]
- A9K65_016080: tRNA-Gln [K14223]
- A9K65_024930: tRNA-Gln [K14223]
- A9K65_027430: tRNA-Gln [K14223]
- A9K65_007215: tRNA-Glu [K14224]
- A9K65_023415: tRNA-Glu [K14224]
- A9K65_004720: tRNA-Gly [K14225]
- A9K65_019390: tRNA-Gly [K14225]
- A9K65_032050: tRNA-Gly [K14225]
- A9K65_012715: tRNA-His [K14226]
- A9K65_008300: tRNA-Ile [K14227]
- A9K65_008340: tRNA-Ile [K14227]
- A9K65_003860: tRNA-Leu [K14228]
- A9K65_008115: tRNA-Leu [K14228]
- A9K65_017895: tRNA-Leu [K14228]
- A9K65_018955: tRNA-Leu [K14228]
- A9K65_023490: tRNA-Leu [K14228]
- A9K65_017685: tRNA-Lys [K14229]
- A9K65_022425: tRNA-Lys [K14229]
- A9K65_008320: tRNA-Met [K14230]
- A9K65_008360: tRNA-Met [K14230]
- A9K65_010870: tRNA-Met [K14230]
- A9K65_012295: tRNA-Met [K14230]
- A9K65_012330: tRNA-Phe [K14231]
- A9K65_024595: tRNA-Pro [K14232]
- A9K65_025740: tRNA-Pro [K14232]
- A9K65_027100: tRNA-Pro [K14232]
- A9K65_006195: tRNA-Ser [K14233]
- A9K65_009405: tRNA-Ser [K14233]
- A9K65_020375: tRNA-Ser [K14233]
- A9K65_026570: tRNA-Ser [K14233]
- A9K65_000395: tRNA-Thr [K14234]
- A9K65_012445: tRNA-Thr [K14234]
- A9K65_019335: tRNA-Thr [K14234]
- A9K65_019430: tRNA-Trp [K14235]
- A9K65_018490: tRNA-Tyr [K14236]
- A9K65_019385: tRNA-Tyr [K14236]
- A9K65_009775: tRNA-Val [K14237]
- A9K65_020560: tRNA-Val [K14237]
- A9K65_024355: tRNA-Val [K14237]
